Ligand: CFP
Organism: Callithrix jacchus

Receptors in cell-cell communication lists:
1. NCR1: listed by ConnectomeDB2025; inferred from the human pair; PMID 28480349